# RNA processing > RNA surveillance > mRNA deadenylation-dependent decay > mRNA deadenylation > CCR4-NOT complex > component NOT2

Organism: Daucus carota
Source: MapMan bin assignment (PLAZA 5.0)

Genes assigned to this bin (2):
- DCAR_006755
- DCAR_005297

Identifier: 16.4.2.1.2.4
Parent bin: RNA processing > RNA surveillance > mRNA deadenylation-dependent decay > mRNA deadenylation > CCR4-NOT complex
